# Predicted complex FADD-NTF4-SDS
Organism: Homo sapiens
Complex Portal accession: CPX-20223

Components:
1. SDS (L-serine dehydratase/L-threonine deaminase, UniProt P20132)
2. NTF4 (Neurotrophin-4, UniProt P34130)
3. FADD (FAS-associated death domain protein, UniProt Q13158)

hu.MAP: huMAP3_01926.1
Evidence: machine learning method evidence used in automatic assertion (ECO:0008004)